# Pyruvate metabolism - Sphingomonas paucimobilis
KEGG pathway spau00620
Organism: Sphingomonas paucimobilis (Prokaryotes > Bacteria > Alphaproteobacteria > Sphingomonas)
Genes are placed on KEGG's reference pathway by orthology. The organism may not use every step.
Class: Metabolism > Carbohydrate metabolism

[Pyruvate oxidation, pyruvate => acetyl-CoA (module M00307, complete in this genome)]
(1) Pyruvate + Thiamin diphosphate => 2-(alpha-Hydroxyethyl)thiamine diphosphate. Pyruvate + Thiamin diphosphate <=> 2-(alpha-Hydroxyethyl)thiamine diphosphate + CO2 (R00014, EC 1.2.4.1). Catalysed by pyruvate dehydrogenase E1 component subunit alpha: pdhA (DRN02_004285); pyruvate dehydrogenase E1 component subunit beta: DRN02_004280.
(2) 2-(alpha-Hydroxyethyl)thiamine diphosphate + Enzyme N6-(lipoyl)lysine <=> [Dihydrolipoyllysine-residue acetyltransferase] S-acetyldihydrolipoyllysine + Thiamin diphosphate (R03270, EC 1.2.4.1). Catalysed by pyruvate dehydrogenase E1 component subunit alpha: pdhA; pyruvate dehydrogenase E1 component subunit beta: DRN02_004280.
(3) [Dihydrolipoyllysine-residue acetyltransferase] S-acetyldihydrolipoyllysine <=> Acetyl-CoA + Enzyme N6-(dihydrolipoyl)lysine. Acetyl-CoA + Enzyme N6-(dihydrolipoyl)lysine <=> CoA + [Dihydrolipoyllysine-residue acetyltransferase] S-acetyldihydrolipoyllysine (R02569, EC 2.3.1.12). Catalysed by pyruvate dehydrogenase E2 component (dihydrolipoyllysine-residue acetyltransferase): DRN02_008220.
Alternative to steps 1-3: Pyruvate => Acetyl-CoA. Pyruvate + CoA + NAD+ <=> Acetyl-CoA + CO2 + NADH + H+ (R00209, EC 1.2.1.104). Catalysed by pyruvate dehydrogenase E1 component subunit alpha: pdhA; pyruvate dehydrogenase E1 component subunit beta: DRN02_004280; dihydrolipoyl dehydrogenase: lpdA (DRN02_008205), lpdA (DRN02_016265); pyruvate dehydrogenase E2 component (dihydrolipoyllysine-residue acetyltransferase): DRN02_008220.
(4) Enzyme N6-(dihydrolipoyl)lysine <=> Enzyme N6-(lipoyl)lysine. Enzyme N6-(dihydrolipoyl)lysine + NAD+ <=> Enzyme N6-(lipoyl)lysine + NADH + H+ (R07618, EC 1.8.1.4). Catalysed by dihydrolipoyl dehydrogenase: lpdA.

[CAM (Crassulacean acid metabolism), dark (module M00168, complete in this genome)]
(1) Phosphoenolpyruvate + CO2 => Oxaloacetate. Orthophosphate + Oxaloacetate <=> H2O + Phosphoenolpyruvate + CO2 (R00345, EC 4.1.1.31). Catalysed by phosphoenolpyruvate carboxylase: DRN02_014560.
(2) Oxaloacetate <=> (S)-Malate. (S)-Malate + NAD+ <=> Oxaloacetate + NADH + H+ (R00342, EC 1.1.1.37). Catalysed by malate dehydrogenase: mdh (DRN02_016240).

[CAM (Crassulacean acid metabolism), light (module M00169, complete in this genome)]
(1) (S)-Malate <=> Pyruvate + CO2. (S)-Malate + NADP+ <=> Pyruvate + CO2 + NADPH + H+ (R00216, EC 1.1.1.40). Catalysed by malate dehydrogenase (oxaloacetate-decarboxylating)(NADP+): DRN02_016035.
(2) Pyruvate <=> Phosphoenolpyruvate. ATP + Pyruvate + Orthophosphate <=> AMP + Phosphoenolpyruvate + Diphosphate (R00206, EC 2.7.9.1). Catalysed by pyruvate, orthophosphate dikinase: DRN02_008660.

[Further reactions]
Phosphoenolpyruvate => Pyruvate. ATP + Pyruvate <=> ADP + Phosphoenolpyruvate (R00200, EC 2.7.1.40). Catalysed by pyruvate kinase: pyk (DRN02_016285).
Acetyl phosphate => Acetate. Acetyl phosphate + H2O <=> Acetate + Orthophosphate (R00317, EC 3.6.1.7). Catalysed by acylphosphatase: DRN02_013385.
Acetate <=> Acetyl adenylate. ATP + Acetate <=> Diphosphate + Acetyl adenylate (R00316, EC 6.2.1.1). Catalysed by acetyl-CoA synthetase: acs (DRN02_000710), acs (DRN02_015230).
Acetyl adenylate <=> Acetyl-CoA. Acetyl adenylate + CoA <=> AMP + Acetyl-CoA (R00236, EC 6.2.1.1). Catalysed by acetyl-CoA synthetase: acs.
Acetyl-CoA => Acetoacetyl-CoA. 2 Acetyl-CoA <=> CoA + Acetoacetyl-CoA (R00238, EC 2.3.1.9). Catalysed by acetyl-CoA C-acetyltransferase: DRN02_010045, DRN02_017425.
Acetyl-CoA => (S)-Malate. (S)-Malate + CoA <=> Acetyl-CoA + H2O + Glyoxylate (R00472, EC 2.3.3.9). Catalysed by malate synthase: DRN02_003025.
Pyruvate => Acetate. Pyruvate + Ubiquinone + H2O <=> Acetate + Ubiquinol + CO2 (R03145, EC 1.2.5.1). Catalysed by pyruvate dehydrogenase (quinone): DRN02_011250.
Acetyl-CoA => Malonyl-CoA. ATP + Acetyl-CoA + HCO3- <=> ADP + Orthophosphate + Malonyl-CoA (R00742, EC 6.4.1.2). Catalysed by acetyl-CoA carboxylase, biotin carboxylase subunit: accC (DRN02_001125); acetyl-CoA carboxylase carboxyl transferase subunit alpha: DRN02_002340; acetyl-CoA carboxylase carboxyl transferase subunit beta: DRN02_003260; acetyl-CoA carboxylase biotin carboxyl carrier protein: DRN02_001130.
Acetyl-CoA => alpha-Isopropylmalate. alpha-Isopropylmalate + CoA <=> Acetyl-CoA + 3-Methyl-2-oxobutanoic acid + H2O (R01213, EC 2.3.3.13). Catalysed by 2-isopropylmalate synthase: leuA (DRN02_017620).
Oxaloacetate <=> Phosphoenolpyruvate. ATP + Oxaloacetate <=> ADP + Phosphoenolpyruvate + CO2 (R00341, EC 4.1.1.49). Catalysed by phosphoenolpyruvate carboxykinase (ATP): DRN02_003605.
Phosphoenolpyruvate => Pyruvate. Nucleoside triphosphate + Pyruvate <=> NDP + Phosphoenolpyruvate (R02320, EC 2.7.1.40). Catalysed by pyruvate kinase: pyk.
(S)-Malate <=> Fumarate. (S)-Malate <=> Fumarate + H2O (R01082, EC 4.2.1.2). Catalysed by fumarate hydratase, class I: DRN02_010205; fumarate hydratase, class II: fumC (DRN02_008875).
(S)-Malate <=> Oxaloacetate. (S)-Malate + FAD <=> Oxaloacetate + FADH2 (R01257, EC 1.1.5.4). Catalysed by malate dehydrogenase (quinone): mqo (DRN02_007160).
Ethanol <=> Acetaldehyde. Ethanol + NADP+ <=> Acetaldehyde + NADPH + H+ (R00746, EC 1.1.1.2). Catalysed by alcohol dehydrogenase (NADP+): DRN02_013845.
Acetaldehyde <=> Acetate. Acetaldehyde + NADP+ + H2O <=> Acetate + NADPH + H+ (R00711, EC 1.2.1.-). Catalysed by aldehyde dehydrogenase: DRN02_002485.
Ethanol <=> Acetaldehyde. Ethanol + NAD+ <=> Acetaldehyde + NADH + H+ (R00754, EC 1.1.1.1). Catalysed by S-(hydroxymethyl)glutathione dehydrogenase / alcohol dehydrogenase: DRN02_017570; alcohol dehydrogenase, propanol-preferring: adhP (DRN02_000945), adhP (DRN02_002490).
(R)-S-Lactoylglutathione => (R)-Lactate. (R)-S-Lactoylglutathione + H2O <=> Glutathione + (R)-Lactate (R01736, EC 3.1.2.6). Catalysed by hydroxyacylglutathione hydrolase: gloB (DRN02_010010), DRN02_013740.
Methylglyoxal => (R)-Lactate. (R)-Lactate <=> Methylglyoxal + H2O (R09796, EC 4.2.1.130). Catalysed by D-lactate dehydratase / protein deglycase: hchA (DRN02_015890).
(R)-S-Lactoylglutathione <=> Methylglyoxal. (R)-S-Lactoylglutathione <=> Glutathione + Methylglyoxal (R02530, EC 4.4.1.5). Catalysed by lactoylglutathione lyase: DRN02_001480, DRN02_010005, gloA (DRN02_015195).

[Other genes on the map]
DRN02_000570: alpha-hydroxy-acid oxidizing protein [K29125; EC 1.1.5.15]

[Modules complete in this genome]
CAM (Crassulacean acid metabolism), dark (M00168)
Pyruvate oxidation, pyruvate => acetyl-CoA (M00307)
CAM (Crassulacean acid metabolism), light (M00169)
